L-glutamate biosynthesis via GLT pathway in Verruconis gallopava

Class: Amino-acid biosynthesis. Proteins placed by automatic annotation (unreviewed entries).

Sub-pathway: L-glutamate from 2-oxoglutarate and L-glutamine (NAD(+) route)
Step 1 of 1: glutamate synthase (NADH) (EC 1.4.1.14). Genes: PV09_09571 (A0A0D1ZX79)
  2 L-glutamate + NAD(+) = L-glutamine + 2-oxoglutarate + NADH + H(+) [RHEA:13753]
